Other glycan degradation - Nonlabens dokdonensis
KEGG pathway ndo00511
Organism: Nonlabens dokdonensis (Prokaryotes > Bacteria > Bacteroidota > Nonlabens)
Derived from the reference map by orthology, which does not show that the pathway is active here.
Class: Metabolism > Glycan biosynthesis and metabolism

## Genes
* DDD_0332: beta-galactosidase [K01190; EC 3.2.1.23]
* DDD_3609: beta-acetylhexosaminidase/precursor [K12373; EC 3.2.1.52]
* DDD_3611: beta-mannosidase/precursor (Mannase) [K01192; EC 3.2.1.25]
* DDD_1879: asparaginase [K01444; EC 3.5.1.26]
* DDD_2363: glycosyl hydrolase, family 30 [K01201; EC 3.2.1.45]
